Organism: Massariosphaeria phaeospora. Proteins placed by automatic annotation (unreviewed entries).

Sub-pathway: isopentenyl diphosphate from (R)-mevalonate
Step 1 of 3: mevalonate kinase (EC 2.7.1.36). Genes: BDV95DRAFT_482690 (A0A7C8MTI4)
  (R)-mevalonate + ATP = (R)-5-phosphomevalonate + ADP + H(+) [RHEA:17065]
Step 2 of 3: phosphomevalonate kinase (EC 2.7.4.2). Genes: BDV95DRAFT_497180 (A0A7C8I857)
  (R)-5-phosphomevalonate + ATP = (R)-5-diphosphomevalonate + ADP [RHEA:16341]
Step 3 of 3: diphosphomevalonate decarboxylase (EC 4.1.1.33). Genes: BDV95DRAFT_491311 (A0A7C8IBX8)
  (R)-5-diphosphomevalonate + ATP = isopentenyl diphosphate + ADP + CO2 + phosphate [RHEA:23732]

Not placed at a step:
Other members. Genes: BDV95DRAFT_494922 (A0A7C8M7G9)

Pathway: isopentenyl diphosphate biosynthesis via mevalonate pathway (isoprenoid biosynthesis) in Massariosphaeria phaeospora.
